Pathway: Cobalamin transport and metabolism - Marinibacterium anthonyi
KEGG pathway manh04980
Organism: Marinibacterium anthonyi (Prokaryotes > Bacteria > Alphaproteobacteria > Marinibacterium)
The steps and any description are KEGG's general ones. This genome's genes are matched to them by orthology.
Class: Organismal Systems > Digestive system

[Interactions and regulation (reference wiring, genes placed by orthology)]
* LA6_004406 [MMAB] activates Cob(II)alamin by binding.
* Cobamide coenzyme activates scpA_2.
* Cobamide coenzyme binds LA6_003832 [MMAA].
* LA6_003832 [MMAA] binds scpA_2.

[Genes]
* LA6_000040: 5-methyltetrahydrofolate--homocysteine methyltransferase [K00548; EC 2.1.1.13]
* acsE (LA6_002885): 5-methyltetrahydrofolate--homocysteine methyltransferase [K00548; EC 2.1.1.13]
* yitJ_1 (LA6_003291): 5-methyltetrahydrofolate--homocysteine methyltransferase [K00548; EC 2.1.1.13]
* LA6_004406: cob(I)alamin adenosyltransferase [K00798; EC 2.5.1.17]
* scpA_2 (LA6_001402): methylmalonyl-CoA mutase [K01847; EC 5.4.99.2]
* LA6_003832: GTPase [K07588; EC 3.6.5.-]
